L-proline degradation into L-glutamate in Neptunomonas japonica JAMM 1380

Class: Amino-acid degradation. Proteins placed by automatic annotation (unreviewed entries).

Sub-pathway: L-glutamate from L-proline
Step 2 of 2: L-glutamate gamma-semialdehyde dehydrogenase (EC 1.2.1.88); proline dehydrogenase (EC 1.5.5.2). Genes: putA (NEJAP_0374, A0A7R6PKV1)
  L-glutamate 5-semialdehyde + NAD(+) + H2O = L-glutamate + NADH + 2 H(+) [RHEA:30235]
  L-proline + a quinone = (S)-1-pyrroline-5-carboxylate + a quinol + H(+) [RHEA:23784]
